PI3K-Akt signaling pathway - Mus musculus (house mouse)
KEGG pathway mmu04151
Organism: Mus musculus (house mouse) (Eukaryotes > Animals > Mammals > Rodents)
Class: Environmental Information Processing > Signal transduction

The phosphatidylinositol 3' -kinase(PI3K)-Akt signaling pathway is activated by many types of cellular stimuli or toxic insults and regulates fundamental cellular functions such as transcription, translation, proliferation, growth, and survival. The binding of growth factors to their receptor tyrosine kinase (RTK) or G protein-coupled receptors (GPCR) stimulates class Ia and Ib PI3K isoforms, respectively. PI3K catalyzes the production of phosphatidylinositol-3,4,5-triphosphate (PIP3) at the cell membrane. PIP3 in turn serves as a second messenger that helps to activate Akt. Once active, Akt can control key cellular processes by phosphorylating substrates involved in apoptosis, protein synthesis, metabolism, and cell cycle.

Interactions and regulation
- Stk11 activates Prkaa1/Prkaa2.
- Prkaa1/Prkaa2 activates the complex of Tsc2 + Tsc1.
- The complex of Tsc2 + Tsc1 inhibits Rheb.
- Rheb activates the complex of Rptor + Mtor + Mlst8.
- The complex of Rptor + Mtor + Mlst8 inhibits Eif4ebp1 by phosphorylation.
- Eif4ebp1 inhibits Eif4e/Eif4e1b/Eif4e2.
- AMP activates Prkaa1/Prkaa2.
- Ddit4 indirectly activates the complex of Tsc2 + Tsc1.
- Mtor activates Rps6kb2/Rps6kb1 by phosphorylation.
- Rps6kb2/Rps6kb1 activates Eif4b and Rps6 by phosphorylation.
- Angpt1 group (Angpt1, Angpt2, Angpt4, Areg, Bdnf, Csf1, Efna1, Efna2, Efna3, Efna4, Efna5, Egf, Ereg, Fgf1, Fgf10, Fgf15, Fgf17, Fgf18, Fgf2, Fgf3, Fgf4, Fgf5, Fgf6, Fgf7, Fgf8, Fgf9, Vegfd, Flt3l, Hgf, Igf1, Igf2, Ins1, Ins2, Kitl, Klk1b4, Ngf, Ntf3, Pdgfa, Pdgfb, Pgf, Tgfa, Vegfa, Vegfb, Vegfc, Pdgfc, Fgf21, Fgf23, Fgf22, Pdgfd, Ntf5, Fgf20, Fgf16) activates Csf1r group (Csf1r, Egfr, Epha2, Erbb2, Erbb3, Erbb4, Fgfr1, Fgfr2, Fgfr3, Fgfr4, Flt1, Flt3, Flt4, Igf1r, Insr, Kdr, Kit, Met, Ngfr, Ntrk1, Ntrk2, Pdgfra, Pdgfrb, Tek).
- Csf1r group activates Grb2 and Irs1.
- Grb2 activates Sos1/Sos2.
- Sos1/Sos2 activates Hras/Kras/Nras.
- Hras/Kras/Nras activates Raf1 and Pik3ca group (Pik3ca, Pik3cd, Pik3r1, Pik3r2, Pik3r3, Pik3cb).
- Raf1 activates Map2k1/Map2k2 by phosphorylation.
- Map2k1/Map2k2 activates Mapk1/Mapk3 by phosphorylation.
- Pik3ca group activates Phosphatidylinositol-3,4,5-trisphosphate.
- Phosphatidylinositol-3,4,5-trisphosphate activates Pdpk1 and Akt1/Akt2/Akt3.
- Pdpk1 activates Rps6kb2/Rps6kb1, Prkca, Pkn2/Pkn3/Pkn1, Sgk3/Sgk1/Sgk2 and Akt1/Akt2/Akt3 by phosphorylation.
- Akt1/Akt2/Akt3 activates Nos3, Atf2 group (Atf2, Atf4, Creb1, Creb3, Atf6b, Creb3l2, Creb3l3, Creb5, Creb3l1, Creb3l4), Chuk/Ikbkb/Ikbkg and Mdm2 by phosphorylation.
- Akt1/Akt2/Akt3 inhibits Raf1, Gsk3b, Cdkn1a, Cdkn1b, Foxo3, Bad, Casp9, the complex of Tsc2 + Tsc1 and Nr4a1 by phosphorylation.
- Akt1/Akt2/Akt3 is linked to Brca1 (relation type not given).
- Gsk3b inhibits Gys1/Gys2, Myc and Ccnd1 by phosphorylation.
- Cdkn1b inhibits the complex of Cdk2/Cdk4/Cdk6 + Ccnd1 group (Ccnd1, Ccnd2, Ccnd3, Ccne1, Ccne2).
- Cdkn1a inhibits the complex of Cdk2/Cdk4/Cdk6 + Ccnd1 group.
- Bad inhibits Bcl2l1 and Bcl2.
- Foxo3 induces expression of Cdkn1b, Rbl2, Pck1/Pck2, G6pc1/G6pc2/G6pc3, Fasl and Bcl2l11.
- Nr4a1 inhibits Rxra and Bcl2.
- Chuk/Ikbkb/Ikbkg indirectly activates Nfkb1/Rela.
- Nfkb1/Rela induces expression of Bcl2l1 and Myb.
- Atf2 group induces expression of Bcl2 and Mcl1.
- Mdm2 inhibits Trp53.
- Irs1 activates Pik3ca group.
- Tlr4/Tlr2 activates Rac1.
- Rac1 activates Pik3ca group.
- Gm2436 group (Gm2436, Gm2446, Ppp2ca, Ppp2cb, Ppp2r3d, Ppp2r5d, Ppp2r5b, Ppp2r5a, Ppp2r3a, Ppp2r5c, Ppp2r5e, Ppp2r2c, Ppp2r1a, Ppp2r2d, Ppp2r3c, Ppp2r2a, Ppp2r2b, Ppp2r1b) inhibits Akt1/Akt2/Akt3 by dephosphorylation.
- Csf3 group (Csf3, Epo, Gh, Ifna1, Ifna11, Ifna2, Ifna4, Ifna5, Ifna6, Ifna7, Ifna9, Ifnab, Ifnb1, Il2, Il3, Il4, Il6, Il7, Osm, Prl, Prl6a1, Ifna13, Ifna16, Ifna15, Ifna12, Prl5a1, Ifna14) activates the complex of Csf3r group (Csf3r, Epor, Ghr, Ifnar1, Ifnar2, Il2ra, Il2rb, Il2rg, Il3ra, Il4ra, Il6ra, Il7r, Osmr, Prlr) + Jak1/Jak2/Jak3.
- The complex of Cd19 + Pik3ap1 activates Pik3ca group.
- Syk activates Cd19 by phosphorylation.
- Jak1/Jak2/Jak3 activates Pik3ca group.
- Them4 inhibits Akt1/Akt2/Akt3.
- Chad group (Chad, Col2a1, Col4a1, Col4a2, Col4a3, Col4a4, Col4a5, Col6a1, Col6a2, Col6a3, Col9a1, Col9a2, Col9a3, Col1a1, Col1a2, Comp, Fn1, Ibsp, Lama1, Lama2, Lama3, Lama4, Lama5, Lamb1, Lamb2, Lamb3, Lamc2, Reln, Spp1, Thbs1, Thbs2, Thbs3, Thbs4, Tnc, Tnr, Vtn, Vwf, Lamc1, Lamc3, Col6a6, Tnn, Col6a5, Col6a4, Tnxb, Col4a6) activates the complex of Itga9 group (Itga9, Itga1, Itga2, Itga2b, Itga3, Itga4, Itga5, Itga6, Itga7, Itgav, Itga10, Itga8, Itga11) + Itgb1 group (Itgb1, Itgb3, Itgb5, Itgb6, Itgb7, Itgb4, Itgb8) + Ptk2.
- Ptk2 activates Pik3ca group.
- Magi1/Magi2 activates Pten.
- Pten inhibits Phosphatidylinositol-3,4,5-trisphosphate by dephosphorylation.
- The complex of Hsp90ab1/Hsp90aa1/Hsp90b1 + Cdc37 activates Akt1/Akt2/Akt3.
- Crtc2 activates Akt1/Akt2/Akt3 by phosphorylation.
- Phlpp2/Phlpp1 inhibits Akt1/Akt2/Akt3 by dephosphorylation.
- Mtcp1 group (Mtcp1, Tcl1, Tcl1b1, Tcl1b4, Tcl1b2) activates Akt1/Akt2/Akt3.
- Ywhae group (Ywhae, Ywhag, Ywhah, Ywhaq, Ywhaz, Ywhab) inhibits Foxo3 and Bad.
- The complex of Gng14 group (Gng14, Gnb1, Gnb2, Gnb3, Gnb4, Gnb5, Gngt1, Gng10, Gng12, Gng2, Gng3, Gng4, Gng5, Gng7, Gng8, Gngt2, Gng13, Gng11) + Chrm1 group (Chrm1, F2r, Lpar1, Chrm2, Lpar5, Lpar2, Lpar3, Lpar6, Lpar4) activates Pik3r6/Pik3cg/Pik3r5.
- Pik3r6/Pik3cg/Pik3r5 activates Phosphatidylinositol-3,4,5-trisphosphate.

Genes
- Gm2423 (100039786): 14-3-3 protein theta-like [K06630, K16197]
- Gm2436 (100039815): serine/threonine-protein phosphatase 2A regulatory subunit B'' subunit gamma-like [K11583]
- Gm2446 (100039830): serine/threonine-protein phosphatase 2A regulatory subunit B'' subunit gamma-like [K11583]
- Gng5c (100043318): G protein subunit gamma 5C [K04542]
- Gng14 (100503710): putative guanine nucleotide-binding protein G(I)/G(S)/G(O) subunit gamma-14 [K04347]
- Gm3785 (102633809): guanine nucleotide-binding protein G(I)/G(S)/G(O) subunit gamma-5 [K04542]
- Itga9 (104099): integrin alpha-9 isoform a precursor [K06585]
- Pik3r6 (104709): phosphoinositide 3-kinase regulatory subunit 6 isoform 1 [K21290]
- Prkaa1 (105787): 5'-AMP-activated protein kinase catalytic subunit alpha-1 isoform 1 [K07198; EC 2.7.11.31]
- Prkaa2 (108079): 5'-AMP-activated protein kinase catalytic subunit alpha-2 isoform 1 [K07198; EC 2.7.11.31]
- Pkn2 (109333): serine/threonine-protein kinase N2 [K23691; EC 2.7.11.13]
- Itga1 (109700): integrin alpha-1 precursor [K06480]
- Raf1 (110157): RAF proto-oncogene serine/threonine-protein kinase isoform 1 [K04366; EC 2.7.11.1]
- Angpt1 (11600): angiopoietin-1 isoform 1 precursor [K05465]
- Angpt2 (11601): angiopoietin-2 precursor [K05466]
- Angpt4 (11602): angiopoietin-4 precursor [K05467]
- Akt1 (11651): RAC-alpha serine/threonine-protein kinase isoform 1 [K04456; EC 2.7.11.1]
- Akt2 (11652): RAC-beta serine/threonine-protein kinase [K04456; EC 2.7.11.1]
- Areg (11839): amphiregulin preproprotein [K09782]
- Artn (11876): artemin isoform 1 preproprotein [K25415]
- Atf2 (11909): cyclic AMP-dependent transcription factor ATF-2 isoform 1 [K04450]
- Atf4 (11911): cyclic AMP-dependent transcription factor ATF-4 [K04374]
- Bad (12015): bcl2-associated agonist of cell death isoform 1 [K02158]
- Bcl2 (12043): apoptosis regulator Bcl-2 isoform 1 [K02161]
- Bcl2l1 (12048): bcl-2-like protein 1 isoform a [K04570]
- Bdnf (12064): brain-derived neurotrophic factor isoform 2 preproprotein [K04355]
- Bcl2l11 (12125): bcl-2-like protein 11 isoform 1 [K16341]
- Brca1 (12189): breast cancer type 1 susceptibility protein homolog [K10605; EC 2.3.2.27]
- Casp9 (12371): caspase-9 isoform 1 precursor [K04399; EC 3.4.22.62]
- Ccnd1 (12443): G1/S-specific cyclin-D1 isoform 2 [K04503]
- Ccnd2 (12444): G1/S-specific cyclin-D2 [K10151]
- Ccnd3 (12445): G1/S-specific cyclin-D3 [K10152]
- Ccne1 (12447): G1/S-specific cyclin-E1 [K06626]
- Ccne2 (12448): G1/S-specific cyclin-E2 isoform 1 [K06626]
- Cd19 (12478): B-lymphocyte antigen CD19 isoform 1 precursor [K06465]
- Cdc37 (12539): hsp90 co-chaperone Cdc37 isoform 2 [K09554]
- Cdk2 (12566): cyclin-dependent kinase 2 isoform 1 [K02206; EC 2.7.11.22]
- Cdk4 (12567): cyclin-dependent kinase 4 isoform 1 [K02089; EC 2.7.11.22]
- Cdk6 (12571): cyclin-dependent kinase 6 [K02091; EC 2.7.11.22]
- Cdkn1a (12575): cyclin-dependent kinase inhibitor 1 [K06625]
- Cdkn1b (12576): cyclin-dependent kinase inhibitor 1B [K06624]
- Chad (12643): chondroadherin precursor [K06248]
- Chrm1 (12669): muscarinic acetylcholine receptor M1 [K04129]
- Chuk (12675): inhibitor of nuclear factor kappa-B kinase subunit alpha isoform 2 [K04467; EC 2.7.11.10]
- Col2a1 (12824): collagen alpha-1(II) chain isoform 1 preproprotein [K19719]
- Col4a1 (12826): collagen alpha-1(IV) chain precursor [K06237]
- Col4a2 (12827): collagen alpha-2(IV) chain precursor [K06237]
- Col4a3 (12828): collagen alpha-3(IV) chain precursor [K06237]
- Col4a4 (12829): collagen alpha-4(IV) chain precursor [K06237]
- Col4a5 (12830): collagen alpha-5(IV) chain isoform 1 precursor [K06237]
- Col6a1 (12833): collagen alpha-1(VI) chain precursor [K06238]
- Col6a2 (12834): collagen alpha-2(VI) chain isoform 1 precursor [K06238]
- Col6a3 (12835): collagen alpha-3(VI) chain isoform 1 precursor [K06238]
- Col9a1 (12839): collagen alpha-1(IX) chain isoform 2 precursor [K08131]
- Col9a2 (12840): collagen alpha-2(IX) chain precursor [K08131]
- Col9a3 (12841): collagen alpha-3(IX) chain isoform 1 precursor [K08131]
- Col1a1 (12842): collagen alpha-1(I) chain preproprotein [K06236]
- Col1a2 (12843): collagen alpha-2(I) chain preproprotein [K06236]
- Comp (12845): cartilage oligomeric matrix protein precursor [K04659]
- Creb1 (12912): cyclic AMP-responsive element-binding protein 1 isoform A [K05870]
- Creb3 (12913): cyclic AMP-responsive element-binding protein 3 [K09048]
- Atf6b (12915): cyclic AMP-dependent transcription factor ATF-6 beta [K09049]
- Csf1 (12977): macrophage colony-stimulating factor 1 isoform 1 precursor [K05453]
- Csf1r (12978): macrophage colony-stimulating factor 1 receptor precursor [K05090; EC 2.7.10.1]
- Csf3 (12985): granulocyte colony-stimulating factor precursor [K05423]
- Csf3r (12986): granulocyte colony-stimulating factor receptor isoform 1 precursor [K05061]
- Efna1 (13636): ephrin-A1 isoform 1 precursor [K05462]
- Efna2 (13637): ephrin-A2 precursor [K05462]
- Efna3 (13638): ephrin-A3 isoform a precursor [K05462]
- Efna4 (13639): ephrin-A4 precursor [K05462]
- Efna5 (13640): ephrin-A5 isoform 1 precursor [K05462]
- Egf (13645): pro-epidermal growth factor isoform 1 preproprotein [K04357]
- Egfr (13649): epidermal growth factor receptor isoform 1 precursor [K04361; EC 2.7.10.1]
- Eif4e (13684): eukaryotic translation initiation factor 4E isoform 1 [K03259]
- Eif4ebp1 (13685): eukaryotic translation initiation factor 4E-binding protein 1 [K07205]
- Epha2 (13836): ephrin type-A receptor 2 precursor [K05103; EC 2.7.10.1]
- Epo (13856): erythropoietin isoform 1 precursor [K05437]
- Epor (13857): erythropoietin receptor isoform 1 precursor [K05079]
- Erbb2 (13866): receptor tyrosine-protein kinase erbB-2 precursor [K05083; EC 2.7.10.1]
- Erbb3 (13867): receptor tyrosine-protein kinase erbB-3 precursor [K05084; EC 2.7.10.1]
- Erbb4 (13869): receptor tyrosine-protein kinase erbB-4 precursor [K05085; EC 2.7.10.1]
- Ereg (13874): proepiregulin preproprotein [K09784]
- F2r (14062): proteinase-activated receptor 1 precursor [K03914]
- Ptk2 (14083): focal adhesion kinase 1 isoform 1 [K05725; EC 2.7.10.2]
- Fasl (14103): tumor necrosis factor ligand superfamily member 6 isoform 1 [K04389]
- Fgf1 (14164): fibroblast growth factor 1 [K18496]
- Fgf10 (14165): fibroblast growth factor 10 precursor [K04358]
- Fgf15 (14170): fibroblast growth factor 15 precursor [K22603]
- Fgf17 (14171): fibroblast growth factor 17 isoform 1 precursor [K04358]
- Fgf18 (14172): fibroblast growth factor 18 precursor [K04358]
- Fgf2 (14173): fibroblast growth factor 2 [K18497]
- Fgf3 (14174): fibroblast growth factor 3 precursor [K04358]
- Fgf4 (14175): fibroblast growth factor 4 precursor [K04358]
- Fgf5 (14176): fibroblast growth factor 5 isoform 1 precursor [K04358]
- Fgf6 (14177): fibroblast growth factor 6 precursor [K04358]
- Fgf7 (14178): fibroblast growth factor 7 precursor [K04358]
- Fgf8 (14179): fibroblast growth factor 8 isoform 1 precursor [K04358]
- Fgf9 (14180): fibroblast growth factor 9 isoform 1 [K04358]
- Fgfr1 (14182): fibroblast growth factor receptor 1 isoform 1 precursor [K04362; EC 2.7.10.1]
- Fgfr2 (14183): fibroblast growth factor receptor 2 isoform 3 precursor [K05093; EC 2.7.10.1]
- Fgfr3 (14184): fibroblast growth factor receptor 3 isoform 1 precursor [K05094; EC 2.7.10.1]
- Fgfr4 (14186): fibroblast growth factor receptor 4 precursor [K05095; EC 2.7.10.1]
- Vegfd (14205): vascular endothelial growth factor D isoform VEGF-D358 preproprotein [K05449]
- Flt1 (14254): vascular endothelial growth factor receptor 1 isoform 1 precursor [K05096; EC 2.7.10.1]
- Flt3 (14255): receptor-type tyrosine-protein kinase FLT3 precursor [K05092; EC 2.7.10.1]
- Flt3l (14256): fms-related tyrosine kinase 3 ligand isoform b precursor [K05454]
- Flt4 (14257): vascular endothelial growth factor receptor 3 precursor [K05097; EC 2.7.10.1]
- Fn1 (14268): fibronectin isoform a precursor [K05717]
- G6pc1 (14377): glucose-6-phosphatase catalytic subunit 1 [K01084; EC 3.1.3.9]
- G6pc2 (14378): glucose-6-phosphatase 2 isoform 1 [K01084; EC 3.1.3.9]
- Gdnf (14573): glial cell line-derived neurotrophic factor isoform 4 preproprotein [K05452]
- Gh (14599): somatotropin precursor [K05438]
- Ghr (14600): growth hormone receptor isoform 2 precursor [K05080]
- Gnb1 (14688): guanine nucleotide-binding protein G(I)/G(S)/G(T) subunit beta-1 [K04536]
- Gnb2 (14693): guanine nucleotide-binding protein G(I)/G(S)/G(T) subunit beta-2 [K04537]
- Gnb3 (14695): guanine nucleotide-binding protein G(I)/G(S)/G(T) subunit beta-3 [K07825]
- Gnb4 (14696): guanine nucleotide-binding protein subunit beta-4 isoform 1 [K04538]
- Gnb5 (14697): guanine nucleotide-binding protein subunit beta-5 isoform 1 [K04539]
- Gngt1 (14699): guanine nucleotide-binding protein G(T) subunit gamma-T1 [K04548]
- Gng10 (14700): guanine nucleotide-binding protein G(I)/G(S)/G(O) subunit gamma-10 [K04545]
- Gng12 (14701): guanine nucleotide-binding protein G(I)/G(S)/G(O) subunit gamma-12 [K04347]
- Gng2 (14702): guanine nucleotide-binding protein G(I)/G(S)/G(O) subunit gamma-2 [K07826]
- Gng3 (14704): guanine nucleotide-binding protein G(I)/G(S)/G(O) subunit gamma-3 [K04540]
- Gng4 (14706): guanine nucleotide-binding protein G(I)/G(S)/G(O) subunit gamma-4 precursor [K04541]
- Gng5 (14707): guanine nucleotide-binding protein G(I)/G(S)/G(O) subunit gamma-5 [K04542]
- Gng7 (14708): guanine nucleotide-binding protein G(I)/G(S)/G(O) subunit gamma-7 [K04543]
- Gng8 (14709): guanine nucleotide-binding protein G(I)/G(S)/G(O) subunit gamma-8 [K04544]
- Gngt2 (14710): guanine nucleotide-binding protein G(I)/G(S)/G(O) subunit gamma-T2 [K04549]
- Lpar1 (14745): lysophosphatidic acid receptor 1 isoform 1 [K04289]
- Grb2 (14784): growth factor receptor-bound protein 2 [K04364]
- Magi1 (14924): membrane-associated guanylate kinase, WW and PDZ domain-containing protein 1 isoform c [K05631]
- Gys1 (14936): glycogen [starch] synthase, muscle [K00693; EC 2.4.1.11]
- Hgf (15234): hepatocyte growth factor isoform 1 preproprotein [K05460]
- Nr4a1 (15370): nuclear receptor subfamily 4 group A member 1 [K04465]
- Hras (15461): GTPase HRas isoform 1 [K02833]
- Hsp90ab1 (15516): heat shock protein HSP 90-beta [K04079]
- Hsp90aa1 (15519): heat shock protein HSP 90-alpha [K04079]
- Ibsp (15891): bone sialoprotein 2 precursor [K06253]
- Ifna1 (15962): interferon alpha-1 precursor [K05414]
- Ifna11 (15964): interferon alpha-11 precursor [K05414]
- Ifna2 (15965): interferon alpha-2 precursor [K05414]
- Ifna4 (15967): interferon alpha-4 precursor [K05414]
- Ifna5 (15968): interferon alpha-5 precursor [K05414]
- Ifna6 (15969): interferon alpha-6 precursor [K05414]
- Ifna7 (15970): interferon alpha-7 precursor [K05414]
- Ifna9 (15972): interferon alpha-9 precursor [K05414]
- Ifnab (15974): interferon alpha family, gene B precursor [K05414]
- Ifnar1 (15975): interferon alpha/beta receptor 1 precursor [K05130]
- Ifnar2 (15976): interferon alpha/beta receptor 2 isoform a precursor [K05131]
- Ifnb1 (15977): interferon beta precursor [K05415]
- Igf1 (16000): insulin-like growth factor I isoform 4 preproprotein [K05459]
- Igf1r (16001): insulin-like growth factor 1 receptor precursor [K05087; EC 2.7.10.1]
- Igf2 (16002): insulin-like growth factor II isoform 2 preproprotein [K13769]
- Ikbkb (16150): inhibitor of nuclear factor kappa-B kinase subunit beta isoform 1 [K07209; EC 2.7.11.10]
- Ikbkg (16151): NF-kappa-B essential modulator isoform 1 [K07210]
- Il2 (16183): interleukin-2 precursor [K05429]
- Il2ra (16184): interleukin-2 receptor subunit alpha precursor [K05068]
- Il2rb (16185): interleukin-2 receptor subunit beta precursor [K05069]
- Il2rg (16186): cytokine receptor common subunit gamma isoform a precursor [K05070]
- Il3 (16187): interleukin-3 precursor [K04736]
- Il3ra (16188): interleukin-3 receptor subunit alpha isoform 3 precursor [K04737]
- Il4 (16189): interleukin-4 precursor [K05430]
- Il4ra (16190): interleukin-4 receptor subunit alpha isoform 1 precursor [K05071]
- Il6 (16193): interleukin-6 isoform 1 precursor [K05405]
- Il6ra (16194): interleukin-6 receptor subunit alpha isoform 1 precursor [K05055]
- Il7 (16196): interleukin-7 isoform a precursor [K05431]
- Il7r (16197): interleukin-7 receptor subunit alpha isoform 1 precursor [K05072]
- Ins1 (16333): insulin-1 preproprotein [K04526]
- Ins2 (16334): insulin-2 preproprotein [K04526]
- Insr (16337): insulin receptor isoform A preproprotein [K04527; EC 2.7.10.1]
- Irs1 (16367): insulin receptor substrate 1 [K16172]
- Itga2 (16398): integrin alpha-2 precursor [K06481]
- Itga2b (16399): integrin alpha-IIb precursor [K06476]
- Itga3 (16400): integrin alpha-3 isoform 1 preproprotein [K06482]
- Itga4 (16401): integrin alpha-4 precursor [K06483]
- Itga5 (16402): integrin alpha-5 isoform 1 preproprotein [K06484]
- Itga6 (16403): integrin alpha-6 isoform 2 precursor [K06485]
- Itga7 (16404): integrin alpha-7 isoform 2 precursor [K06583]
- Itgav (16410): integrin alpha-V isoform 1 precursor [K06487]
- Itgb1 (16412): integrin beta-1 precursor [K05719]
- Itgb3 (16416): integrin beta-3 precursor [K06493]
- Itgb5 (16419): integrin beta-5 isoform 1 precursor [K06588]
- Itgb6 (16420): integrin beta-6 precursor [K06589]
- Itgb7 (16421): integrin beta-7 precursor [K06590]
- Jak1 (16451): tyrosine-protein kinase JAK1 isoform 2 [K11217; EC 2.7.10.2]
- Jak2 (16452): tyrosine-protein kinase JAK2 [K04447; EC 2.7.10.2]
- Jak3 (16453): tyrosine-protein kinase JAK3 [K11218; EC 2.7.10.2]
- Kdr (16542): vascular endothelial growth factor receptor 2 isoform 1 precursor [K05098; EC 2.7.10.1]
- Kit (16590): mast/stem cell growth factor receptor Kit isoform 1 precursor [K05091; EC 2.7.10.1]
- Kras (16653): GTPase KRas isoform 2 [K07827]
- Lama1 (16772): laminin subunit alpha-1 precursor [K05637]
- Lama2 (16773): laminin subunit alpha-2 precursor [K05637]
- Lama3 (16774): laminin subunit alpha-3 isoform 3B precursor [K06240]
- Lama4 (16775): laminin subunit alpha-4 precursor [K06241]
- Lama5 (16776): laminin subunit alpha-5 precursor [K06240]
- Lamb1 (16777): laminin subunit beta-1 precursor [K05636]
- Lamb2 (16779): laminin subunit beta-2 precursor [K06243]
- Lamb3 (16780): laminin subunit beta-3 precursor [K06244]
- Lamc2 (16782): laminin subunit gamma-2 precursor [K06246]
- Sgk3 (170755): serine/threonine-protein kinase Sgk3 [K13304; EC 2.7.11.1]
- Mcl1 (17210): induced myeloid leukemia cell differentiation protein Mcl-1 homolog [K02539]
- Mdm2 (17246): E3 ubiquitin-protein ligase Mdm2 isoform 1 [K06643; EC 2.3.2.27]
- Met (17295): hepatocyte growth factor receptor isoform a precursor [K05099; EC 2.7.10.1]
- Kitl (17311): kit ligand isoform 1 precursor [K05461]
- Mtcp1 (17763): protein p13 MTCP-1 [K16837]
- Myb (17863): transcriptional activator Myb isoform 2 [K09420]
- Myc (17869): myc proto-oncogene protein isoform a [K04377]
- Nfkb1 (18033): nuclear factor NF-kappa-B p105 subunit isoform 1 [K02580]
- Klk1b4 (18048): kallikrein 1-related peptidase-like b4 precursor [K05451]
- Ngf (18049): beta-nerve growth factor isoform B precursor [K02582]
- Ngfr (18053): tumor necrosis factor receptor superfamily member 16 precursor [K02583]
- Nos3 (18127): nitric oxide synthase 3 [K13242; EC 1.14.13.39]
- Nras (18176): GTPase NRas [K07828]
- Nrtn (18188): neurturin preproprotein [K25414]
- Ntf3 (18205): neurotrophin-3 isoform b preproprotein [K04356]
- Ntrk1 (18211): high affinity nerve growth factor receptor precursor [K03176; EC 2.7.10.1]
- Ntrk2 (18212): BDNF/NT-3 growth factors receptor isoform a precursor [K04360; EC 2.7.10.1]
- Osm (18413): oncostatin-M precursor [K05418]
- Osmr (18414): oncostatin-M-specific receptor subunit beta isoform 2 precursor [K05057]
- Pck1 (18534): phosphoenolpyruvate carboxykinase, cytosolic [GTP] [K01596; EC 4.1.1.32]
- Pdgfa (18590): platelet-derived growth factor subunit A isoform 2 precursor [K04359]
- Pdgfb (18591): platelet-derived growth factor subunit B isoform 2 [K04359, K17386]
- Pdgfra (18595): platelet-derived growth factor receptor alpha isoform 1 precursor [K04363; EC 2.7.10.1]
- Pdgfrb (18596): platelet-derived growth factor receptor beta isoform 2 precursor [K05089; EC 2.7.10.1]
- Pdpk1 (18607): 3-phosphoinositide-dependent protein kinase 1 isoform A [K06276; EC 2.7.11.1]
- Pgf (18654): placenta growth factor isoform 1 precursor [K16859]
- Pik3ca (18706): phosphatidylinositol 4,5-bisphosphate 3-kinase catalytic subunit alpha isoform [K00922; EC 2.7.1.153]
- Pik3cd (18707): phosphatidylinositol 4,5-bisphosphate 3-kinase catalytic subunit delta isoform isoform a [K00922; EC 2.7.1.153]
- Pik3r1 (18708): phosphatidylinositol 3-kinase regulatory subunit alpha isoform 2 [K02649]
- Pik3r2 (18709): phosphatidylinositol 3-kinase regulatory subunit beta isoform 1 [K02649]
- Pik3r3 (18710): phosphatidylinositol 3-kinase regulatory subunit gamma isoform 1 [K02649]
- Prkca (18750): protein kinase C alpha type [K02677; EC 2.7.11.13]
- Ppp2ca (19052): serine/threonine-protein phosphatase 2A catalytic subunit alpha isoform [K04382; EC 3.1.3.16]
- Ppp2cb (19053): serine/threonine-protein phosphatase 2A catalytic subunit beta isoform isoform 1 [K04382; EC 3.1.3.16]
- Ppp2r3d (19054): serine/threonine-protein phosphatase 2A regulatory subunit B'' subunit delta isoform 1 [K11583]
- Prl (19109): prolactin isoform 2 precursor [K05439]
- Prl6a1 (19111): prolactin-6A1 isoform 1 precursor [K05439]
- Prlr (19116): prolactin receptor isoform 1 precursor [K05081]
- Pspn (19197): persephin preproprotein [K25416]
- Pten (19211): phosphatidylinositol 3,4,5-trisphosphate 3-phosphatase and dual-specificity protein phosphatase PTEN [K01110; EC 3.1.3.16, 3.1.3.48, 3.1.3.67]
- Itgb4 (192897): integrin beta-4 isoform 1 precursor [K06525]
- Rac1 (19353): ras-related C3 botulinum toxin substrate 1 isoform 2 [K04392]
- Rbl2 (19651): retinoblastoma-like protein 2 isoform 1 [K16332]
- Rela (19697): transcription factor p65 isoform 1 [K04735]
- Reln (19699): reelin isoform 1 precursor [K06249; EC 3.4.21.-]
- Ret (19713): proto-oncogene tyrosine-protein kinase receptor Ret isoform a precursor [K05126; EC 2.7.10.1]
- Rheb (19744): GTP-binding protein Rheb [K07208]
- Rps6 (20104): small ribosomal subunit protein eS6 [K02991]
- Rxra (20181): retinoic acid receptor RXR-alpha isoform 1 [K08524]
- Sgk1 (20393): serine/threonine-protein kinase Sgk1 isoform e [K13302; EC 2.7.11.1]
- Sos1 (20662): son of sevenless homolog 1 [K03099]
- Sos2 (20663): son of sevenless homolog 2 [K03099]
- Spp1 (20750): osteopontin isoform 4 precursor [K06250]
- Creb3l2 (208647): cyclic AMP-responsive element-binding protein 3-like protein 2 [K09048]
- Creb3l3 (208677): cyclic AMP-responsive element-binding protein 3-like protein 3 [K09048]
- Stk11 (20869): serine/threonine-protein kinase STK11 isoform L [K07298; EC 2.7.11.1]
- Syk (20963): tyrosine-protein kinase SYK [K05855; EC 2.7.10.2]
- Itga10 (213119): integrin alpha-10 precursor [K06586]
- Tcl1 (21432): T-cell leukemia/lymphoma protein 1A isoform 1 [K10167]
- Gm4796 (216036): 40S ribosomal protein S6-like [K02991]
- Tek (21687): angiopoietin-1 receptor isoform 2 precursor [K05121; EC 2.7.10.1]
- Ppp2r5d (21770): serine/threonine-protein phosphatase 2A 56 kDa regulatory subunit delta isoform isoform 2 [K11584]
- Tgfa (21802): protransforming growth factor alpha isoform 1 preproprotein [K08774]
- Thbs1 (21825): thrombospondin-1 isoform 2 precursor [K16857]
- Thbs2 (21826): thrombospondin-2 precursor [K04659]
- Eif4e1b (218268): eukaryotic translation initiation factor 4E type 1B isoform 1 [K03259]
- Thbs3 (21827): thrombospondin-3 precursor [K04659]
- Thbs4 (21828): thrombospondin-4 precursor [K04659]
- Tlr4 (21898): toll-like receptor 4 precursor [K10160]
- Tnc (21923): tenascin isoform 1 precursor [K06252]
- Tnr (21960): tenascin-R precursor [K06252]
- Hsp90b1 (22027): endoplasmin precursor [K09487]
- Trp53 (22059): cellular tumor antigen p53 isoform a [K04451]
- Tsc2 (22084): tuberin isoform 2 [K07207]
- Vegfa (22339): vascular endothelial growth factor A, long form isoform 1 [K05448]
- Vegfb (22340): vascular endothelial growth factor B isoform Vegf-b186 precursor [K16858]
- Vegfc (22341): vascular endothelial growth factor C precursor [K05449]
- Vtn (22370): vitronectin precursor [K06251]
- Vwf (22371): von Willebrand factor precursor [K03900]
- Ppp2r5b (225849): serine/threonine-protein phosphatase 2A 56 kDa regulatory subunit beta isoform [K11584]
- Ywhae (22627): 14-3-3 protein epsilon [K06630]
- Ywhag (22628): 14-3-3 protein gamma [K16198]
- Ywhah (22629): 14-3-3 protein eta [K16198]
- Ywhaq (22630): 14-3-3 protein theta [K16197]
- Ywhaz (22631): 14-3-3 protein zeta/delta isoform 1 [K16197]
- Lamc1 (226519): laminin subunit gamma-1 precursor [K05635]
- Ppp2r5a (226849): serine/threonine-protein phosphatase 2A 56 kDa regulatory subunit alpha isoform [K11584]
- Ifna13 (230396): interferon alpha-13 precursor [K05414]
- Ifna16 (230398): interferon alpha 16 precursor [K05414]
- Creb5 (231991): cyclic AMP-responsive element-binding protein 5 isoform 1 [K09047]
- Gys2 (232493): glycogen [starch] synthase, liver isoform 1 [K00693; EC 2.4.1.11]
- Ppp2r3a (235542): serine/threonine-protein phosphatase 2A regulatory subunit B'' subunit alpha isoform 1 [K11583]
- Akt3 (23797): RAC-gamma serine/threonine-protein kinase [K04456; EC 2.7.11.1]
- Lamc3 (23928): laminin subunit gamma-3 precursor [K06247]
- Tlr2 (24088): toll-like receptor 2 precursor [K10159]
- Itga8 (241226): integrin alpha-8 isoform 1 preproprotein [K06584]
- Ifna15 (242517): interferon alpha 15 precursor [K05414]
- Ifna12 (242519): interferon alpha-12 precursor [K05414]
- Chrm2 (243764): muscarinic acetylcholine receptor M2 [K04130]
- Phlpp2 (244650): PH domain leucine-rich repeat-containing protein phosphatase 2 [K16340; EC 3.1.3.16]
- Col6a6 (245026): collagen alpha-6(VI) chain isoform 1 precursor [K06238]
- Pkn3 (263803): serine/threonine-protein kinase N3 [K23692; EC 2.7.11.13]
- Map2k1 (26395): dual specificity mitogen-activated protein kinase kinase 1 isoform 1 [K04368; EC 2.7.12.2]
- Map2k2 (26396): dual specificity mitogen-activated protein kinase kinase 2 isoform 1 [K04369; EC 2.7.12.2]
- Mapk1 (26413): mitogen-activated protein kinase 1 [K04371; EC 2.7.11.24]
- Mapk3 (26417): mitogen-activated protein kinase 3 [K04371; EC 2.7.11.24]
- Creb3l1 (26427): cyclic AMP-responsive element-binding protein 3-like protein 1 [K09048]
- Ppp2r5c (26931): serine/threonine-protein phosphatase 2A 56 kDa regulatory subunit gamma isoform isoform a [K11584]
- Ppp2r5e (26932): serine/threonine-protein phosphatase 2A 56 kDa regulatory subunit epsilon isoform [K11584]
- Ppp2r2c (269643): serine/threonine-protein phosphatase 2A 55 kDa regulatory subunit B gamma isoform isoform 1 [K04354]
- Eif4e2 (26987): eukaryotic translation initiation factor 4E type 2 isoform 1 [K03259]
- Sgk2 (27219): serine/threonine-protein kinase Sgk2 isoform a [K13303; EC 2.7.11.1]
- Tcl1b1 (27379): protein TCL1B1 [K16836]
- Tcl1b4 (27380): protein TCL1B4 isoform 2 [K16836]
- Tcl1b2 (27381): protein TCL1B2 [K16836]
- Prl5a1 (28078): prolactin-5A1 precursor [K05439]
- Pik3cg (30955): phosphatidylinositol 4,5-bisphosphate 3-kinase catalytic subunit gamma isoform [K00922, K21289; EC 2.7.1.153, 2.7.1.153]
- Itga11 (319480): integrin alpha-11 precursor [K06587]
- Pik3r5 (320207): phosphoinositide 3-kinase regulatory subunit 5 [K02649, K21290]
- Pkn1 (320795): serine/threonine-protein kinase N1 isoform 2 [K06071; EC 2.7.11.13]
- Itgb8 (320910): integrin beta-8 precursor [K06591]
- Tnn (329278): tenascin-N precursor [K06252]
- Lpar5 (381810): lysophosphatidic acid receptor 5 [K08390]
- Ifna14 (404549): interferon alpha 14 precursor [K05414]
- Magi2 (50791): membrane-associated guanylate kinase, WW and PDZ domain-containing protein 2 isoform 1 [K05629]
- Ppp2r1a (51792): serine/threonine-protein phosphatase 2A 65 kDa regulatory subunit A alpha isoform [K03456]
- Ppp2r2d (52432): serine/threonine-protein phosphatase 2A 55 kDa regulatory subunit B delta isoform isoform 1 [K04354]
- Lpar2 (53978): lysophosphatidic acid receptor 2 [K04291]
- Ywhab (54401): 14-3-3 protein beta/alpha [K16197]
- Pdgfc (54635): platelet-derived growth factor C isoform 1 precursor [K05450]
- Foxo3 (56484): forkhead box protein O3 [K09408]
- Fgf21 (56636): fibroblast growth factor 21 precursor [K22429]
- Gsk3b (56637): glycogen synthase kinase-3 beta isoform 1 [K03083; EC 2.7.11.26]
- Mlst8 (56716): target of rapamycin complex subunit LST8 isoform 1 [K08266]
- Mtor (56717): serine/threonine-protein kinase mTOR [K07203; EC 2.7.11.1]
- Rps6kb2 (58988): ribosomal protein S6 kinase beta-2 [K04688; EC 2.7.11.1]
- Ppp2r3c (59032): serine/threonine-protein phosphatase 2A regulatory subunit B'' subunit gamma [K11583]
- Gng13 (64337): guanine nucleotide-binding protein G(I)/G(S)/G(O) subunit gamma-13 [K04547]
- Fgf23 (64654): fibroblast growth factor 23 precursor [K22428]
- Tsc1 (64930): hamartin isoform 1 [K07206]
- Lpar3 (65086): lysophosphatidic acid receptor 3 [K04294]
- Gng11 (66066): guanine nucleotide-binding protein G(I)/G(S)/G(O) subunit gamma-11 [K04546]
- Col6a5 (665033): collagen alpha-5(VI) chain precursor [K06238]
- Fgf22 (67112): fibroblast growth factor 22 isoform 1 precursor [K04358]
- Lpar6 (67168): lysophosphatidic acid receptor 6 [K04273]
- G6pc3 (68401): glucose-6-phosphatase 3 [K01084; EC 3.1.3.9]
- Col6a4 (68553): collagen alpha-4(VI) chain precursor [K06238]
- Pdgfd (71785): platelet-derived growth factor D isoform 1 precursor [K05450]
- Ppp2r2a (71978): serine/threonine-protein phosphatase 2A 55 kDa regulatory subunit B alpha isoform isoform 1 [K04354]
- Rps6kb1 (72508): ribosomal protein S6 kinase beta-1 isoform 1 [K04688; EC 2.7.11.1]
- Ppp2r2b (72930): serine/threonine-protein phosphatase 2A 55 kDa regulatory subunit B beta isoform isoform 1 [K04354]
- Ppp2r1b (73699): serine/threonine-protein phosphatase 2A 65 kDa regulatory subunit A beta isoform isoform b [K03456]
- Crtc2 (74343): CREB-regulated transcription coactivator 2 isoform 1 [K16333]
- Rptor (74370): regulatory-associated protein of mTOR isoform 2 [K07204]
- Pck2 (74551): phosphoenolpyruvate carboxykinase [GTP], mitochondrial [K01596; EC 4.1.1.32]
- Ddit4 (74747): DNA damage-inducible transcript 4 protein [K08270]
- Pik3cb (74769): phosphatidylinositol 4,5-bisphosphate 3-kinase catalytic subunit beta isoform [K00922; EC 2.7.1.153]
- Eif4b (75705): eukaryotic translation initiation factor 4B [K03258]
- Them4 (75778): acyl-coenzyme A thioesterase THEM4 [K16339; EC 3.1.2.2]
- Lpar4 (78134): lysophosphatidic acid receptor 4 [K04275]
- Creb3l4 (78284): cyclic AMP-responsive element-binding protein 3-like protein 4 isoform 1 [K09048]
- Ntf5 (78405): neurotrophin-4 preproprotein [K12457]
- Fgf20 (80857): fibroblast growth factor 20 [K04358]
- Fgf16 (80903): fibroblast growth factor 16 [K04358]
- Tnxb (81877): tenascin-X precursor [K06252]
- Pik3ap1 (83490): phosphoinositide 3-kinase adapter protein 1 [K12230]
- Col4a6 (94216): collagen alpha-6(IV) chain precursor [K06237]
- Phlpp1 (98432): PH domain leucine-rich repeat-containing protein phosphatase 1 [K16340; EC 3.1.3.16]

Compounds on the reference map, across all species
AMP; Nitric oxide; 1-Phosphatidyl-D-myo-inositol 4,5-bisphosphate; Phosphatidylinositol-3,4,5-trisphosphate

Related pathways
- Glycolysis / Gluconeogenesis; MAPK signaling pathway; ErbB signaling pathway; Chemokine signaling pathway; NF-kappa B signaling pathway; FoxO signaling pathway; Cell cycle; p53 signaling pathway; mTOR signaling pathway; Apoptosis; VEGF signaling pathway; Focal adhesion; Toll-like receptor signaling pathway; JAK-STAT signaling pathway; B cell receptor signaling pathway; Insulin signaling pathway

References
- Engelman JA et al. The evolution of phosphatidylinositol 3-kinases as regulators of growth and metabolism. Nat Rev Genet 7:606-19 (2006) doi:10.1038/nrg1879
- Song G et al. The activation of Akt/PKB signaling pathway and cell survival. J Cell Mol Med 9:59-71 (2005) doi:10.1111/j.1582-4934.2005.tb00337.x
- Hers I et al. Akt signalling in health and disease. Cell Signal 23:1515-27 (2011) doi:10.1016/j.cellsig.2011.05.004
- Duronio V. The life of a cell: apoptosis regulation by the PI3K/PKB pathway. Biochem J 415:333-44 (2008) doi:10.1042/BJ20081056
- Kim D and Chung J. Akt: versatile mediator of cell survival and beyond. J Biochem Mol Biol 35:106-15 (2002) doi:10.5483/bmbrep.2002.35.1.106
- Koyasu S. The role of PI3K in immune cells. Nat Immunol 4:313-9 (2003) doi:10.1038/ni0403-313
- Okkenhaug K and Vanhaesebroeck B. PI3K in lymphocyte development, differentiation and activation. Nat Rev Immunol 3:317-30 (2003) doi:10.1038/nri1056
- Richardson CJ et al. PI3-kinase and TOR: PIKTORing cell growth. Semin Cell Dev Biol 15:147-59 (2004) doi:10.1016/j.semcdb.2003.12.023
- Zhang X et al. Akt, FoxO and regulation of apoptosis. Biochim Biophys Acta 1813:1978-86 (2011) doi:10.1016/j.bbamcr.2011.03.010
- Georgescu MM. PTEN Tumor Suppressor Network in PI3K-Akt Pathway Control. Genes Cancer 1:1170-7 (2010) doi:10.1177/1947601911407325
- West KA et al. Activation of the PI3K/Akt pathway and chemotherapeutic resistance. Drug Resist Updat 5:234-48 (2002) doi:10.1016/S1368-7646(02)00120-6
- Wymann MP and Pirola L. Structure and function of phosphoinositide 3-kinases. Biochim Biophys Acta 1436:127-50 (1998) PMID:9838078
- Moelling K et al. Regulation of Raf-Akt Cross-talk. J Biol Chem 277:31099-106 (2002) doi:10.1074/jbc.M111974200
- Kikani CK et al. "New"-clear functions of PDK1: beyond a master kinase in the cytosol? J Cell Biochem 96:1157-62 (2005) doi:10.1002/jcb.20651
- Blume-Jensen P and Hunter T. Oncogenic kinase signalling. Nature 411:355-65 (2001) doi:10.1038/35077225
- Osaki M et al. PI3K-Akt pathway: its functions and alterations in human cancer. Apoptosis 9:667-76 (2004) doi:10.1023/B:APPT.0000045801.15585.dd
- Noguchi M et al. Proto-oncogene TCL1: more than just a coactivator for Akt. FASEB J 21:2273-84 (2007) doi:10.1096/fj.06-7684com
- Lemmon MA and Schlessinger J. Cell signaling by receptor tyrosine kinases. Cell 141:1117-34 (2010) doi:10.1016/j.cell.2010.06.011
- Skaper SD. The neurotrophin family of neurotrophic factors: an overview. Methods Mol Biol 846:1-12 (2012) doi:10.1007/978-1-61779-536-7_1
